A KEGG organism pathway
Organism: Hydra vulgaris (swiftwater hydra) (Eukaryotes > Animals > other Eumetazoa > Cnidarians)
Derived from the reference map by orthology, which does not show that the pathway is active here.

Interactions and regulation (reference wiring, genes placed by orthology)
* Key: -> activation, -| inhibition, => induced expression, =| repressed expression, --- binding, -+- dissociation, ..> indirect effect, -/- lost interaction, ... state change.
* the complex of LOC100211329 + LOC100202483/LOC100200409 + LOC100208241 --- LOC100206525/LOC100214111/LOC100214733
* the complex of LOC100201113 + LOC100213009 --- LOC100206525/LOC100214111/LOC100214733
* LOC100208241 group (LOC100208241, LOC100208619, LOC100205294, LOC100212713, LOC100204448, LOC100213637) ubiquitinates LOC100206525/LOC100214111/LOC100214733
* LOC100211925 --- LOC100205983/LOC101241009
* LOC100205946 --- LOC100205983/LOC101241009
* LOC100210064 --- LOC100197636/LOC100197788
* LOC100197636/LOC100197788 --- LOC100207821
* LOC100206533 --- LOC100211366
* LOC100211366 --- LOC100203706
* LOC100200347/LOC100207432 --- the complex of LOC100197636/LOC100197788 + LOC100207821; LOC100200760/LOC100202795
* LOC101236981 --- LOC101236057
* LOC100209181 --- LOC100203706

Genes
* LOC100202307 (100202307): ADP-ribosylation factor 6 [K07941]
* LOC100197010 (100197010): phosphatidylinositol 4-phosphate 5-kinase type-1 beta isoform X1 [K00889; EC 2.7.1.68]
* LOC100213342 (100213342): phospholipase D1 isoform X1 [K01115; EC 3.1.4.4]
* LOC100199205 (100199205): dynamin-1 isoform X1 [K01528; EC 3.6.5.5]
* LOC100204867 (100204867): clathrin light chain B [K04645]
* LOC100203678 (100203678): clathrin heavy chain 1 [K04646]
* LOC100210303 (100210303): AP-2 complex subunit alpha-2 isoform X1 [K11824]
* LOC100203914 (100203914): AP-1 complex subunit beta-1 isoform X1 [K11825]
* LOC100209209 (100209209): AP-2 complex subunit mu isoform X1 [K11826]
* LOC100211328 (100211328): AP-2 complex subunit sigma isoform X1 [K11827]
* LOC100212672 (100212672): activin receptor type-1C isoform X1 [K04674; EC 2.7.11.30]
* LOC101236593 (101236593): zinc finger FYVE domain-containing protein 9 isoform X1 [K04679]
* LOC100206525 (100206525): fibroblast growth factor receptor precursor [K05094; EC 2.7.10.1]
* LOC100214111 (100214111): fibroblast growth factor receptor 1-A [K05094; EC 2.7.10.1]
* LOC100214733 (100214733): putative insulin-like peptide receptor precursor [K05087; EC 2.7.10.1]
* LOC100208241 (100208241): E3 ubiquitin-protein ligase CBL [K04707; EC 2.3.2.27]
* LOC100211329 (100211329): SH3 domain-containing kinase-binding protein 1 isoform X1 [K12470]
* LOC100202483 (100202483): endophilin-A3 isoform X1 [K11247]
* LOC100200409 (100200409): endophilin-B1 isoform X1 [K21269]
* LOC101240442 (101240442): myc box-dependent-interacting protein 1 isoform X1 [K12562]
* LOC100201113 (100201113): epsin-2 [K12471]
* LOC100213009 (100213009): epidermal growth factor receptor substrate 15-like 1 isoform X1 [K12472]
* LOC100208538 (100208538): spartin isoform X1 [K19366]
* LOC100208619 (100208619): E3 ubiquitin-protein ligase NEDD4 isoform X1 [K10591; EC 2.3.2.26]
* LOC100205294 (100205294): protein Mdm4 isoform X1 [K06643; EC 2.3.2.27]
* LOC100212713 (100212713): E3 ubiquitin-protein ligase NRDP1 [K11981; EC 2.3.2.27]
* LOC100204448 (100204448): E3 ubiquitin-protein ligase Itchy isoform X1 [K05632; EC 2.3.2.26]
* LOC100213637 (100213637): E3 ubiquitin-protein ligase SMURF1 isoform X1 [K04678; EC 2.3.2.26]
* LOC101234802 (101234802): low density lipoprotein receptor adapter protein 1 isoform X1 [K12474]
* LOC100214170 (100214170): G protein-coupled receptor kinase 3 isoform X1 [K00910; EC 2.7.11.15]
* LOC100197054 (100197054): G protein-coupled receptor kinase 5 isoform X1 [K08291; EC 2.7.11.16]
* LOC100199531 (100199531): beta-arrestin-1 isoform X1 [K04439]
* LOC100201341 (100201341): actin nucleation-promoting factor WASL isoform X1 [K23612]
* LOC100199620 (100199620): actin-related protein 2 isoform X1 [K17260]
* LOC100203283 (100203283): actin-related protein 3 isoform X1 [K18584]
* LOC100198816 (100198816): actin-related protein 2/3 complex subunit 1A-A isoform X1 [K05757]
* LOC100208227 (100208227): actin-related protein 2/3 complex subunit 2 isoform X2 [K05758]
* LOC100201109 (100201109): actin-related protein 2/3 complex subunit 3 isoform X1 [K05756]
* LOC100215979 (100215979): actin-related protein 2/3 complex subunit 4 [K05755]
* LOC100204890 (100204890): actin-related protein 2/3 complex subunit 5-A isoform X1 [K05754]
* LOC100202286 (100202286): heat shock 70 kDa protein-like [K03283]
* LOC100203304 (100203304): heat shock 70 kDa protein [K03283]
* LOC105844776 (105844776): heat shock 70 kDa protein-like [K03283]
* LOC124807918 (124807918): heat shock 70 kDa protein-like isoform X1 [K03283]
* LOC124807919 (124807919): heat shock 70 kDa protein-like isoform X1 [K03283]
* LOC124807971 (124807971): heat shock 70 kDa protein-like [K03283]
* LOC124807972 (124807972): heat shock 70 kDa protein-like [K03283]
* LOC124816626 (124816626): heat shock 70 kDa protein-like [K03283]
* LOC124816818 (124816818): heat shock 70 kDa protein-like [K03283]
* LOC101240301 (101240301): WASH complex subunit 4 isoform X1 [K18465]
* LOC100208626 (100208626): WASH complex subunit 5 isoform X1 [K18464]
* LOC100211357 (100211357): WASH complex subunit 2A isoform X1 [K18462]
* LOC100200262 (100200262): WASH complex subunit 1 [K18461]
* LOC100214258 (100214258): WASH complex subunit 3 isoform X1 [K18463]
* LOC100206101 (100206101): F-actin-capping protein subunit alpha-2 isoform X1 [K10364]
* LOC100197468 (100197468): F-actin-capping protein subunit beta isoform X1 [K10365]
* LOC100200161 (100200161): vacuolar protein sorting-associated protein 29 isoform X1 [K18467]
* LOC100210552 (100210552): vacuolar protein sorting-associated protein 26B isoform X1 [K18466]
* LOC100204247 (100204247): vacuolar protein sorting-associated protein 35 isoform X1 [K18468]
* LOC100207629 (100207629): sorting nexin-12 isoform X1 [K17918]
* LOC100198951 (100198951): STAM-binding protein isoform X1 [K11866; EC 3.4.19.12]
* LOC100202475 (100202475): ras-related protein Rab-7a isoform X1 [K07897; EC 3.6.5.2]
* LOC101236981 (101236981): hepatocyte growth factor-regulated tyrosine kinase substrate isoform X1 [K12182]
* LOC101236057 (101236057): signal transducing adapter molecule 2 isoform X1 [K04705]
* LOC100209305 (100209305): tumor susceptibility gene 101 protein isoform X1 [K12183]
* LOC100209181 (100209181): multivesicular body subunit 12A isoform X1 [K12186]
* LOC100215452 (100215452): vacuolar protein sorting-associated protein 28 homolog isoform X2 [K12184]
* LOC100198947 (100198947): vacuolar protein sorting-associated protein 37A isoform X1 [K12185]
* LOC105846896 (105846896): vacuolar protein sorting-associated protein 37 isoform X1 [K12185]
* LOC100208101 (100208101): vacuolar-sorting protein SNF8 isoform X1 [K12188]
* LOC100211180 (100211180): vacuolar protein-sorting-associated protein 36 isoform X1 [K12190]
* LOC100199329 (100199329): vacuolar protein-sorting-associated protein 25 [K12189]
* LOC101235836 (101235836): charged multivesicular body protein 6-A isoform X1 [K12195]
* LOC100211366 (100211366): charged multivesicular body protein 4c [K12194]
* LOC100209531 (100209531): charged multivesicular body protein 3 isoform X1 [K12193]
* LOC100200760 (100200760): charged multivesicular body protein 2a isoform X1 [K12191]
* LOC100202795 (100202795): charged multivesicular body protein 2b [K12192]
* LOC100206533 (100206533): charged multivesicular body protein 7 isoform X1 [K15053]
* LOC100197636 (100197636): vacuolar protein sorting-associated protein 4B isoform X1 [K12196]
* LOC100197788 (100197788): uncharacterized protein LOC100197788 [K12196]
* LOC100207821 (100207821): vacuolar protein sorting-associated protein VTA1 homolog [K12199]
* LOC100200347 (100200347): charged multivesicular body protein 1B1 isoform X1 [K12197]
* LOC100207432 (100207432): charged multivesicular body protein 1a [K12197]
* LOC100210064 (100210064): charged multivesicular body protein 5 isoform X1 [K12198]
* LOC100210533 (100210533): IST1 homolog isoform X1 [K19476]
* LOC100203706 (100203706): programmed cell death 6-interacting protein [K12200]
* LOC100213420 (100213420): maspardin isoform X1 [K19367]
* LOC101241409 (101241409): cation-independent mannose-6-phosphate receptor isoform X1 [K06564]
* LOC100214782 (100214782): sorting nexin-2 isoform X1 [K17917]
* LOC100205037 (100205037): sorting nexin-32 isoform X1 [K17920]
* LOC101237657 (101237657): sorting nexin-5 [K17920]
* LOC100200732 (100200732): ras-like GTP-binding protein Rho1 [K04513]
* LOC100204217 (100204217): ras-like GTP-binding protein RHO [K04513]
* LOC100207737 (100207737): ras-like GTP-binding protein Rho1 [K04513]
* LOC105849760 (105849760): ras-like GTP-binding protein RHO [K04513]
* LOC100208422 (100208422): folate receptor gamma [K13649]
* LOC100211925 (100211925): EH domain-containing protein 1 [K12476]
* LOC100200189 (100200189): early endosome antigen 1 isoform X1 [K12478]
* LOC100197993 (100197993): ras-related protein Rab-5C isoform X1 [K07888, K07889]
* LOC100201517 (100201517): rab GTPase-binding effector protein 1 isoform X1 [K12480]
* LOC100205983 (100205983): rabenosyn-5 isoform X1 [K12481]
* LOC101241009 (101241009): uncharacterized protein LOC101241009 isoform X1 [K12481]
* LOC100205946 (100205946): vacuolar protein sorting-associated protein 45 isoform X1 [K12479]
* LOC101239705 (101239705): sorting nexin-4 isoform X1 [K17919]
* LOC100201797 (100201797): ras-related protein Rab-22A [K07891]
* LOC100214064 (100214064): ras-related protein Rab-10-like [K07903]
* LOC100207230 (100207230): ras-related protein Rab-35 isoform X1 [K07876]
* LOC100212746 (100212746): ras-related protein Rab-11B isoform X1 [K07905]
* LOC100202062 (100202062): protrudin isoform X1 [K19368]
* LOC101236679 (101236679): kinesin heavy chain isoform X1 [K10396; EC 5.6.1.3]
* LOC100213122 (100213122): rab11 family-interacting protein 3 isoform X1 [K12485]
* LOC100212317 (100212317): uncharacterized protein LOC100212317 isoform X1 [K04237]
* LOC101235468 (101235468): partitioning defective 6 homolog gamma [K06093]
* LOC100197654 (100197654): protein kinase C iota type isoform X1 [K06069; EC 2.7.11.13]
* LOC100204156 (100204156): cell division control protein 42 homolog isoform X1 [K04393]
* LOC100210517 (100210517): stromal membrane-associated protein 2 [K12486]
* LOC100202366 (100202366): ARF GTPase-activating protein GIT1 isoform X1 [K12487]
* LOC101239380 (101239380): arf-GAP with SH3 domain, ANK repeat and PH domain-containing protein 1 isoform X1 [K12488]
* LOC100203222 (100203222): arf-GAP with coiled-coil, ANK repeat and PH domain-containing protein 2 isoform X1 [K12489]
* LOC101237809 (101237809): arf-GAP with coiled-coil, ANK repeat and PH domain-containing protein 2 isoform X1 [K12489]
* LOC101240862 (101240862): centaurin-gamma-1A isoform X1 [K12491]
* LOC100213772 (100213772): ADP-ribosylation factor GTPase-activating protein 1 isoform X1 [K12492]
* LOC100200658 (100200658): ADP-ribosylation factor GTPase-activating protein 2 isoform X1 [K12493]
* LOC101239275 (101239275): PH and SEC7 domain-containing protein 4 isoform X1 [K12494]
* LOC101234331 (101234331): IQ motif and SEC7 domain-containing protein 1 isoform X1 [K12495]
* LOC100204427 (100204427): cytohesin-3 isoform X1 [K18441]
* LOC100214290 (100214290): brefeldin A-inhibited guanine nucleotide-exchange protein 1 isoform X1 [K18442]
* LOC100213268 (100213268): Golgi-specific brefeldin A-resistance guanine nucleotide exchange factor 1 isoform X1 [K18443]
* LOC100200770 (100200770): ADP-ribosylation factor 1-like 2 [K07937]
* LOC100214145 (100214145): uncharacterized protein LOC100214145 isoform X1 [K07937]
* LOC100205899 (100205899): ADP-ribosylation factor 4 [K07939]

Compounds on the reference map, across all species
GDP; GTP; 1-Phosphatidyl-1D-myo-inositol 3-phosphate; 1-Phosphatidyl-D-myo-inositol 4,5-bisphosphate; Phosphatidylinositol-3,4,5-trisphosphate; 1-Phosphatidyl-1D-myo-inositol 3,5-bisphosphate

The pathway described above: Endocytosis - Hydra vulgaris (swiftwater hydra)
KEGG pathway hmg04144
Class: Cellular Processes > Transport and catabolism

Endocytosis is a mechanism for cells to remove ligands, nutrients, and plasma membrane (PM) proteins, and lipids from the cell surface, bringing them into the cell interior. Transmembrane proteins entering through clathrin-dependent endocytosis (CDE) have sequences in their cytoplasmic domains that bind to the APs (adaptor-related protein complexes) and enable their rapid removal from the PM. In addition to APs and clathrin, there are numerous accessory proteins including dynamin. Depending on the various proteins that enter the endosome membrane, these cargoes are sorted to distinct destinations. Some cargoes, such as nutrient receptors, are recycled back to the PM. Ubiquitylated membrane proteins, such as activated growth-factor receptors, are sorted into intraluminal vesicles and eventually end up in the lysosome lumen via multivesicular endosomes (MVEs). There are distinct mechanisms of clathrin-independent endocytosis (CIE) depending upon the cargo and the cell type.

Related pathways
* Phosphatidylinositol signaling system; SNARE interactions in vesicular transport; Lysosome; TGF-beta signaling pathway
